Target: Dlst
Organism: Mus musculus (translated from human by orthology)
Evidence: text mining, prediction, high-throughput screens or automatic expansion of pathway diagrams; not curated as such by hand
Identifier: Q9D2G2
Protein name: Dihydrolipoyllysine-residue succinyltransferase component of 2-oxoglutarate dehydrogenase complex, mitochondrial

Text-mined or predicted regulation:
- Cebpb (CCAAT/enhancer-binding protein beta) induces transcription of Dlst [ExTRI; PMID 16107878, 16687924]
- Tp53 (Cellular tumor antigen p53) induces transcription of Dlst [ExTRI; PMID 17916908, 21191025]
- Ar (Androgen receptor) induces transcription of Dlst [ExTRI; PMID 22508987]
- Arid4a (AT-rich interactive domain-containing protein 4A) induces transcription of Dlst [ExTRI; PMID 21148318]
- E2f3 induces transcription of Dlst [ExTRI; PMID 21059867]
- Mybl2 (Myb-related protein B) induces transcription of Dlst [ExTRI; PMID 9188859]
- Sp1 induces transcription of Dlst [ExTRI; PMID 12788094]
- Transcription factors without a cited paper, each regulates transcription of Dlst: Cebpa, Ctcf, E2f4, Fos, Gata3, Hnf4a, Stat1 [PAZAR, DoRothEA confidence D]; Ep300 [ENCODE-proximal]; Ets1 [JASPAR, PAZAR, DoRothEA confidence C]; Tfap2c [HOCOMOCO, PAZAR, DoRothEA confidence C]